EMBL GEMs Vibrio coralliilyticus OCN014: Valine, leucine, and isoleucine metabolism
Organism: Vibrio coralliilyticus OCN014
19 reactions and 19 genes.
The model file names no subsystems; reactions are grouped by the subsystem or pathway that their identifiers have in BiGG, VMH, KEGG or MetaCyc, so a group may be only a fragment of its pathway.

reaction | equation | compartment | EC | gene rule | PMID
3-hydroxyisobutyryl-CoA hydrolase | H2O + (S)-3-Hydroxyisobutyryl-CoA -> CoA + H+ + 3-Hydroxy-2-methylpropanoate | cytosol | 3.1.2.4 | - | -
3-hydroxyisobutyrate dehydrogenase | NAD+ + 3-Hydroxy-2-methylpropanoate -> H+ + NADH + (S)-Methylmalonate semialdehyde | cytosol | 1.1.1.35 | WP_040121546.1 | -
Acyl CoA dehydrogenase  isobutyryl CoA | O2 + 2 Isobutyryl-CoA -> 2 H2O + 2 2-Methylprop-2-enoyl-CoA | cytosol | 1.3.99.2 | - | -
Dihydroxy-acid dehydratase (2,3-dihydroxy-3-methylbutanoate) | (R)-2,3-Dihydroxy-3-methylbutanoate -> 3-Methyl-2-oxobutanoate + H2O | cytosol | 4.2.1.9 | WP_038514209.1 or WP_040121455.1 | -
2-isopropylmalate synthase | 3-Methyl-2-oxobutanoate + Acetyl-CoA + H2O -> 3-Carboxy-3-hydroxy-4-methylpentanoate + CoA + H+ | cytosol | 2.3.3.13 | WP_038513574.1 | -
2-isopropylmalate hydratase | 2-Isopropylmaleate + H2O <-> 3-Carboxy-3-hydroxy-4-methylpentanoate | cytosol | 4.2.1.33 | WP_038513578.1 and WP_038513581.1 | -
Valine transaminase | 2-Oxoglutarate + L-Valine <-> 3-Methyl-2-oxobutanoate + L-Glutamate | cytosol | 2.6.1.6 | ilvE | -
Valine-pyruvate aminotransferase | 3-Methyl-2-oxobutanoate + L-Alanine -> Pyruvate + L-Valine | cytosol | 2.6.1.66 | WP_038514230.1 | -
2-aceto-2-hydroxybutanoate synthase | 2-Oxobutanoate + H+ + Pyruvate -> (S)-2-Aceto-2-hydroxybutanoate + CO2 | cytosol | 2.2.1.6 | WP_080749164.1 or (ilvN and WP_006959195.1) or (ilvN and WP_038513561.1) or (ilvG and WP_038514206.1) | -
Ketol-acid reductoisomerase (2-Acetolactate) | (S)-2-Aceto-2-hydroxybutanoate + H+ + NADPH <-> (R)-2,3-Dihydroxy-3-methylpentanoate + NADP+ | cytosol | 1.1.1.86 | ilvC | -
Dihydroxy-acid dehydratase (2,3-dihydroxy-3-methylpentanoate) | (R)-2,3-Dihydroxy-3-methylpentanoate -> (S)-3-Methyl-2-oxopentanoate + H2O | cytosol | 4.2.1.9 | WP_038514209.1 or WP_040121455.1 | -
Isoleucine transaminase | 2-Oxoglutarate + L-Isoleucine <-> (S)-3-Methyl-2-oxopentanoate + L-Glutamate | cytosol | 2.6.1.42 | ilvE | -
Leucine transaminase (irreversible) | 4-Methyl-2-oxopentanoate + L-Glutamate -> 2-Oxoglutarate + L-Leucine | cytosol | 2.6.1.67 | ilvE | -
Acetolactate synthase | H+ + 2 Pyruvate -> (S)-2-Acetolactate + CO2 | cytosol | 2.2.1.6 | WP_040121300.1 or WP_080749164.1 or (ilvN and WP_006959195.1) or (ilvN and WP_038513561.1) or (ilvG and WP_038514206.1) | -
Ketol-acid reductoisomerase (2,3-dihydroxy-3-methylbutanoate) | (R)-2,3-Dihydroxy-3-methylbutanoate + NADP+ <-> (S)-2-Acetolactate + H+ + NADPH | cytosol | 1.1.1.86 | ilvC | -
3-isopropylmalate dehydrogenase | 3-Carboxy-2-hydroxy-4-methylpentanoate + NAD+ -> 3-Carboxy-4-methyl-2-oxopentanoate + H+ + NADH | cytosol | 1.1.1.85 | WP_038513576.1 | -
2-Oxo-4-methyl-3-carboxypentanoate decarboxylation | 3-Carboxy-4-methyl-2-oxopentanoate + H+ -> 4-Methyl-2-oxopentanoate + CO2 | cytosol | 1.1.1.85 | WP_038513576.1 (can also be spontaneous) | -
3-isopropylmalate dehydratase | 3-Carboxy-2-hydroxy-4-methylpentanoate <-> 2-Isopropylmaleate + H2O | cytosol | 4.2.1.33 | WP_038513578.1 and WP_038513581.1 | -
L-threonine deaminase | L-Threonine -> 2-Oxobutanoate + Ammonium | cytosol | 4.3.1.19 | P6988_RS12880 or WP_038514212.1 | -